One subsystem of Path2Models BMID000000141477, a genome-scale metabolic model of Tuber melanosporum (strain Mel28): 18 reactions and 19 genes.
The model assigns no subsystems; reactions are grouped by the KEGG pathway of their KEGG reaction, so a group may be only a fragment of its pathway. Arrows are two-way because the pipeline did not curate directions.

reaction | equation | compartment | EC | gene rule | PMID
D-fructose-1,6-bisphosphate D-glyceraldehyde-3-phosphate-lyase (glycerone-phosphate-forming) | D-fructofuranose 1,6-bisphosphate(4-) <=> D-glyceraldehyde 3-phosphate + glycerone phosphate | intracellular | 4.1.2.13 | GSTUM_00001447001 | -
D-glyceraldehyde-3-phosphate:NAD+ oxidoreductase (phosphorylating) | H(+) + NADH(2-) + 3-phosphonato-D-glyceroyl phosphate(4-) <=> D-glyceraldehyde 3-phosphate + NAD(+) + phosphate | intracellular | 1.2.1.12, 1.2.1.13, 1.2.1.59 | GSTUM_00009426001 | -
D-glyceraldehyde-3-phosphate aldose-ketose-isomerase | glycerone phosphate <=> D-glyceraldehyde 3-phosphate | intracellular | 5.3.1.1 | GSTUM_00001435001 | -
Sedoheptulose-7-phosphate:D-glyceraldehyde-3-phosphate glycolaldehyde transferase | sedoheptulose 7-phosphate(2-) + D-glyceraldehyde 3-phosphate <=> D-xylulose 5-phosphate(2-) + D-ribose 5-phosphate | intracellular | 2.2.1.1 | GSTUM_00011095001 | -
D-ribose-5-phosphate aldose-ketose-isomerase | D-ribulose 5-phosphate(2-) <=> D-ribose 5-phosphate | intracellular | 5.3.1.20, 5.3.1.6 | GSTUM_00007087001 or GSTUM_00009363001 | -
D-Ribulose-5-phosphate 3-epimerase | D-xylulose 5-phosphate(2-) <=> D-ribulose 5-phosphate(2-) | intracellular | 5.1.3.1 | GSTUM_00005438001 | -
D-Fructose 6-phosphate:D-glyceraldehyde-3-phosphate glycolaldehyde transferase | D-xylulose 5-phosphate(2-) + D-erythrose 4-phosphate(2-) <=> D-glyceraldehyde 3-phosphate + beta-D-fructofuranose 6-phosphate(2-) | intracellular | 2.2.1.1 | GSTUM_00011095001 | -
D-glyceraldehyde-3-phosphate:NADP+ oxidoreductase (phosphorylating) | H(+) + 3-phosphonato-D-glyceroyl phosphate(4-) + NADPH <=> NADP(+) + D-glyceraldehyde 3-phosphate + phosphate | intracellular | 1.2.1.13, 1.2.1.59 | GSTUM_00009426001 | -
(S)-Malate:NADP+ oxidoreductase(oxaloacetate-decarboxylating) | CO(2) + pyruvate + NADPH <=> NADP(+) + (S)-malate | intracellular | 1.1.1.38, 1.1.1.39, 1.1.1.40, 4.1.1.3 | GSTUM_00003300001 | -
(S)-malate:NAD+ oxidoreductase | H(+) + NADH(2-) + oxaloacetate <=> NAD(+) + (S)-malate | intracellular | 1.1.1.299, 1.1.1.37, 1.1.1.38 | GSTUM_00001731001 or GSTUM_00005180001 | -
(S)-malate:NAD+ oxidoreductase (decarboxylating) | NAD(+) + (S)-malate <=> NADH(2-) + CO(2) + pyruvate | intracellular | 1.1.1.38, 1.1.1.39, 1.1.1.40, 4.1.1.3 | GSTUM_00004787001 or GSTUM_00003300001 | -
ATP:oxaloacetate carboxy-lyase (transphosphorylating;phosphoenolpyruvate-forming) | CO(2) + ADP + phosphoenolpyruvate <=> ATP + oxaloacetate | intracellular | 4.1.1.49 | GSTUM_00006989001 | -
L-Aspartate:2-oxoglutarate aminotransferase | oxaloacetate + L-glutamate <=> 2-oxoglutarate + L-aspartate(1-) | intracellular | 2.6.1.1 | GSTUM_00003243001 or GSTUM_00006350001 or GSTUM_00007051001 | -
L-Alanine:2-oxoglutarate aminotransferase | pyruvate + L-glutamate <=> 2-oxoglutarate + L-alanine zwitterion | intracellular | 2.6.1.2 | GSTUM_00007051001 or GSTUM_00011761001 or GSTUM_00003243001 or GSTUM_00006350001 | -
phosphate:oxaloacetate carboxy-lyase (adding phosphate;phosphoenolpyruvate-forming) | H(+) + oxaloacetate + phosphate <=> CO(2) + H2O + phosphoenolpyruvate | intracellular | 4.1.1.31 | GSTUM_00006989001 | -
D-Fructose-1,6-bisphosphate 1-phosphohydrolase | H2O + D-fructofuranose 1,6-bisphosphate(4-) <=> beta-D-fructofuranose 6-phosphate(2-) + phosphate | intracellular | 3.1.3.11 | GSTUM_00000649001 or GSTUM_00009355001 | -
Sedoheptulose 1,7-bisphosphate D-glyceraldehyde-3-phosphate-lyase | D-erythrose 4-phosphate(2-) + glycerone phosphate <=> sedoheptulose 1,7-bisphosphate(4-) | intracellular | 4.1.2.-, 4.1.2.13 | GSTUM_00001447001 | -
ATP:3-phospho-D-glycerate 1-phosphotransferase | 3-phosphonato-D-glyceroyl phosphate(4-) + ADP <=> 3-phospho-D-glycerate + ATP | intracellular | 2.7.2.3 | GSTUM_00003252001 | -

Subsystem: Carbon fixation in photosynthetic organisms